Biotin biosynthesis in Phormidium tenue NIES-30

Class: Cofactor biosynthesis. Proteins placed by automatic annotation (unreviewed entries).

Sub-pathway: 7,8-diaminononanoate from 8-amino-7-oxononanoate (SAM route)
Step 1 of 1: adenosylmethionine--8-amino-7-oxononanoate transaminase (EC 2.6.1.62). Genes: bioA (NIES30_03235, A0A1U7JBH6)
  (8S)-8-amino-7-oxononanoate + S-adenosyl-L-methionine = S-adenosyl-4-methylsulfanyl-2-oxobutanoate + (7R,8S)-7,8-diammoniononanoate [RHEA:16861]

Sub-pathway: biotin from 7,8-diaminononanoate
Step 1 of 2: dethiobiotin synthase (EC 6.3.3.3). Genes: bioD (NIES30_07635, A0A1U7J7J8)
  (7R,8S)-7,8-diammoniononanoate + CO2 + ATP = (4R,5S)-dethiobiotin + ADP + phosphate + 3 H(+) [RHEA:15805]
  (7R,8S)-8-amino-7-(carboxyamino)nonanoate + ATP = (4R,5S)-dethiobiotin + ADP + phosphate + H(+) [RHEA:63684]
Step 2 of 2: biotin synthase (EC 2.8.1.6). Genes: bioB (NIES30_09540, A0A1U7J786)
  (4R,5S)-dethiobiotin + (sulfur carrier)-SH + 2 reduced [2Fe-2S]-[ferredoxin] + 2 S-adenosyl-L-methionine = (sulfur carrier)-H + biotin + 2 5'-deoxyadenosine + 2 L-methionine + 2 oxidized [2Fe-2S]-[ferredoxin] [RHEA:22060]

Not placed at a step:
Member: 8-amino-7-oxononanoate synthase (EC 2.3.1.47). Genes: NIES30_09415 (A0A1U7J6W7)
  6-carboxyhexanoyl-[ACP] + L-alanine + H(+) = (8S)-8-amino-7-oxononanoate + holo-[ACP] + CO2 [RHEA:42288]
